A KEGG organism pathway
Organism: Brevibacterium aurantiacum (Prokaryotes > Bacteria > Actinomycetota > Brevibacterium)
Derived from the reference map by orthology, which does not show that the pathway is active here.

Reactions
* L-Glutamate => L-Glutamyl 5-phosphate. ATP + L-Glutamate <=> ADP + L-Glutamyl 5-phosphate (R00239, EC 2.7.2.11). Catalysed by glutamate 5-kinase: BLSMQ_1810.
* L-Glutamyl 5-phosphate => L-Glutamate 5-semialdehyde. L-Glutamate 5-semialdehyde + Orthophosphate + NADP+ <=> L-Glutamyl 5-phosphate + NADPH + H+ (R03313, EC 1.2.1.41). Catalysed by glutamate-5-semialdehyde dehydrogenase: BLSMQ_1811.

Name of this pathway: Carbapenem biosynthesis - Brevibacterium aurantiacum
KEGG pathway blin00332
Class: Metabolism > Biosynthesis of other secondary metabolites

Carbapenems are broad-spectrum beta-lactam antibiotics, which are often considered as the antibiotics of last resort. A naturally occurring carbapenem, thienamycin, was first discovered in Streptomyces cattleya. This diagram shows how a simple carbapenem, carbapenem-3-carboxylate, is synthesized from malonyl-CoA and pyrroline-5-carboxylate. For structurally complex carbapenems, such as thienamycin, olivanic acid, epi-thienamycin and carbapenems of the OA-6129 group, uncertainty remains about the mechanism and timing for the inversion of the C-5 carbapenam bridgehead, the desaturation of the C-2/C-3 bond and the attachment of the C-2 and C-6 side chains.
